Organism: Sorghum bicolor
Source: MapMan bin assignment (PLAZA 5.0)

Genes assigned to this bin (1):
- LOC110432811 (photosystem I chlorophyll a/b-binding protein 6, chloroplastic)

MapMan bin: Photosynthesis > photophosphorylation > photosystem I > LHC-I complex > component LHCa6
Identifier: 1.1.4.1.6
Parent bin: Photosynthesis > photophosphorylation > photosystem I > LHC-I complex
